# RNA polymerase - Anopheles darlingi (American malaria mosquito)
KEGG pathway adar03020
Organism: Anopheles darlingi (American malaria mosquito) (Eukaryotes > Animals > Insects > Diptera)
The steps and any description are KEGG's general ones. This genome's genes are matched to them by orthology.
Only part of this genome's gene assignments is listed here.
Class: Genetic Information Processing > Transcription

Genes:
- RpI1 (125953926): DNA-directed RNA polymerase I subunit RPA1 [K02999; EC 2.7.7.6]
- RpI12 (125952687): DNA-directed RNA polymerase I subunit RPA12 [K03000]
- RpI135 (125950081): DNA-directed RNA polymerase I subunit RPA2 [K03002; EC 2.7.7.6]
- Polr1F (125958217): DNA-directed RNA polymerase I subunit RPA43 [K03004]
- 125952093: DNA-directed RNA polymerase I subunit RPA49 [K03005]
- RpII215 (125948682): DNA-directed RNA polymerase II subunit RPB1 [K03006; EC 2.7.7.6]
- Rpb10 (125955984): DNA-directed RNA polymerases I, II, and III subunit RPABC5 [K03007]
- Rpb11 (125959059): DNA-directed RNA polymerase II subunit RPB11 [K03008]
- Rpb12 (125952881): DNA-directed RNA polymerases I, II, and III subunit RPABC4 [K03009]
- RpII140 (125952591): DNA-directed RNA polymerase II subunit RPB2 [K03010; EC 2.7.7.6]
- RpII33 (125954094): DNA-directed RNA polymerase II subunit RPB3 [K03011]
- Polr2D (125952791): DNA-directed RNA polymerase II subunit RPB4 [K03012]
- Rpb5 (125958066): DNA-directed RNA polymerases I, II, and III subunit RPABC1 [K03013]
- RpII18 (125954879): DNA-directed RNA polymerases I, II, and III subunit RPABC2 [K03014]
- Rpb7 (125951990): DNA-directed RNA polymerase II subunit RPB7 [K03015]
- Rpb8 (125953625): DNA-directed RNA polymerases I, II, and III subunit RPABC3 [K03016]
- Polr3A (125956509): DNA-directed RNA polymerase III subunit RPC1 [K03018; EC 2.7.7.6]
- Polr3K (125955114): DNA-directed RNA polymerase III subunit RPC11 [K03019]
- l(2)37Cg (125950639): DNA-directed RNA polymerases I and III subunit RPAC2 [K03020]
- RpIII128 (125949085): DNA-directed RNA polymerase III subunit RPC2 [K03021; EC 2.7.7.6]
- Polr3H (125956642): DNA-directed RNA polymerase III subunit RPC8 [K03022]
- Polr3G (125956795): DNA-directed RNA polymerase III subunit RPC7 [K03024]
- Polr3F (125956330): DNA-directed RNA polymerase III subunit RPC6 [K03025]
- Polr1C (125951047): DNA-directed RNA polymerases I and III subunit RPAC1 [K03027]
- Polr3E (125955812): DNA-directed RNA polymerase III subunit RPC5 [K14721]
- Polr3I (125955694): DNA-directed RNA polymerase III subunit RPC9 [K25304]
